Organism: Amborella trichopoda
Source: MapMan bin assignment (PLAZA 5.0)

Genes assigned to this bin (1):
- ATR0730G009

MapMan bin: Vesicle trafficking > exocytic trafficking > Exocyst complex > component SEC8
Identifier: 22.5.1.5
Parent bin: Vesicle trafficking > exocytic trafficking > Exocyst complex
